Organism: Rattus norvegicus (translated from human by orthology)
Evidence: text mining, prediction, high-throughput screens or automatic expansion of pathway diagrams; not curated as such by hand

Text-mined or predicted regulation:
- Foxo1 (Forkhead box protein O1) induces transcription of [this gene product] [TFactS, DoRothEA confidence D; PMID 18301748]
- Tbp induces transcription of [this gene product] [ExTRI; PMID 9108034]
- Transcription factors without a cited paper, each regulates transcription of [this gene product]: E2f2 [RegNetwork, TRED, DoRothEA confidence D]; Ets1, Gata3 [PAZAR, DoRothEA confidence D]; Jund [ENCODE-proximal]

Target: Taf11
Identifier: Q5U1X0
Protein name: Transcription initiation factor TFIID subunit 11